Protein homeostasis > protein quality control > mitochondrial Hsp70 chaperone system
Solanum lycopersicum, MapMan bin assignment (MapMan store resource 539)

Identifier: 19.1.3
Parent bin: Protein homeostasis > protein quality control
Child terms with annotated genes: Protein homeostasis > protein quality control > mitochondrial Hsp70 chaperone system > chaperone (mtHsc70) (2); Protein homeostasis > protein quality control > mitochondrial Hsp70 chaperone system > co-chaperone (Hsp40) (2); Protein homeostasis > protein quality control > mitochondrial Hsp70 chaperone system > nucleotide exchange factor (MGE) (2)

Protein homeostasis > protein quality control > mitochondrial Hsp70 chaperone system > chaperone (mtHsc70) (2):
LOC101267273 LOC101244620

Protein homeostasis > protein quality control > mitochondrial Hsp70 chaperone system > co-chaperone (Hsp40) (2):
LOC101262659 Solyc01g081330

Protein homeostasis > protein quality control > mitochondrial Hsp70 chaperone system > nucleotide exchange factor (MGE) (2):
- LOC101265457 (grpE protein homolog 2, mitochondrial)
- LOC101266394 (grpE protein homolog 2, mitochondrial)
